Aromatic amino acid biosynthesis in Candidatus Desulfofervidus auxilii HS1

Genome GCF_001577525.1 (Thermodesulfobacteriota); 15 of 23 orthologous groups present.

- AroQ, 3-dehydroquinate dehydratase (COG0757; EC 4.2.1.10): HS1_RS03025 (WP_066060765.1, 152 aa)
- AroE, Shikimate 5-dehydrogenase (COG0169; EC 1.1.1.25): HS1_RS11800 (WP_281178312.1, 274 aa)
- AroK, Shikimate kinase (COG0703; EC 2.7.1.71): HS1_RS10350 (WP_066064979.1, 171 aa)
- AroA, 5-enolpyruvylshikimate-3-phosphate synthase (COG0128; EC 2.5.1.19): HS1_RS11805 (WP_066065790.1, 419 aa)
- AroC, Chorismate synthase (COG0082; EC 4.2.3.5): HS1_RS06935 (WP_066062824.1, 352 aa)
- PheA, Chorismate mutase (COG1605; EC 5.4.99.5): HS1_RS03400 (WP_066060915.1, 360 aa)
- PheA2, Prephenate dehydratase (COG0077; EC 4.2.1.51): HS1_RS03400 (WP_066060915.1, 360 aa)
- TyrA, Prephenate dehydrogenase (COG0287; EC 1.3.1.12): HS1_RS06940 (WP_066062827.1, 266 aa)
- TrpE, Anthranilate/para-aminobenzoate synthases component I (COG0147): HS1_RS05455 (WP_066062045.1, 490 aa), HS1_RS07240 (WP_066062988.1, 420 aa)
- PabA, Anthranilate/para-aminobenzoate synthase component II (glutamine amidotransferase) (COG0512): HS1_RS05460 (WP_066066454.1, 191 aa)
- TrpD, Anthranilate phosphoribosyltransferase glycosyltransferase domain (COG0547; EC 2.4.2.18): HS1_RS05470 (WP_082757651.1, 400 aa)
- TrpF, Phosphoribosylanthranilate isomerase (COG0135; EC 5.3.1.24): HS1_RS08005 (WP_066063415.1, 207 aa)
- TrpC, Indole-3-glycerol phosphate synthase (COG0134; EC 4.1.1.48): HS1_RS08000 (WP_066063412.1, 258 aa)
- TrpA, Tryptophan synthase alpha chain (COG0159; EC 4.2.1.20): HS1_RS08015 (WP_066063422.1, 266 aa)
- TrpB, Tryptophan synthase beta chain (COG0133; EC 4.2.1.20): HS1_RS08010 (WP_066063418.1, 395 aa)
Not found in this genome: AroGA (COG2876), AroG1 (COG0722), AroG2 (COG3200), AroB (COG0337), AroD (COG0710), AroK2 (COG1685), AroH (COG4401), TrpB2 (COG1350)
